# Sulfur metabolism - Cannabis sativa (hemp)
KEGG pathway csav00920
Organism: Cannabis sativa (hemp) (Eukaryotes > Plants > Eudicots > Hemp family)
Projected from a reference pathway through KEGG orthologs, so not all of it need apply to this organism.
Class: Metabolism > Energy metabolism

## Assimilatory sulfate reduction, plants, sulfate => H2S (module M00987, complete in this genome)
(1) Sulfate <=> Adenylyl sulfate. ATP + Sulfate <=> Diphosphate + Adenylyl sulfate (R00529, EC 2.7.7.4). Catalysed by 3'-phosphoadenosine 5'-phosphosulfate synthase: 115701777, 115714637, 115722121.
(2) Adenylyl sulfate => Sulfite. AMP + Sulfite + Glutathione disulfide <=> Adenylyl sulfate + 2 Glutathione (R05717, EC 1.8.4.9). Catalysed by adenylyl-sulfate reductase (glutathione): 115707749.
(3) Sulfite <=> Hydrogen sulfide. Hydrogen sulfide + 6 Oxidized ferredoxin + 3 H2O <=> Sulfite + 6 Reduced ferredoxin + 6 H+ (R00859, EC 1.8.7.1). Catalysed by sulfite reductase (ferredoxin): 115718790, 133033842.

## Cysteine biosynthesis, serine => cysteine (module M00021, complete in this genome)
(1) L-Serine => O-Acetyl-L-serine. L-Serine + Acetyl-CoA <=> O-Acetyl-L-serine + CoA (R00586, EC 2.3.1.30). Catalysed by serine O-acetyltransferase: 115702624, 115704710, 115706566, 115725485.
(2) O-Acetyl-L-serine + Hydrogen sulfide => L-Cysteine. O-Acetyl-L-serine + Hydrogen sulfide <=> L-Cysteine + Acetate (R00897, EC 2.5.1.47). Catalysed by cysteine synthase: 115695912, 115708041, 115719033, 115719520, 115719688, 115719689, 115721064, 115721776, 133034892, 133034893, 133034925; L-3-cyanoalanine synthase/ cysteine synthase: 115707895.

## Further reactions
  Adenylyl sulfate => 3'-Phosphoadenylyl sulfate. ATP + Adenylyl sulfate <=> ADP + 3'-Phosphoadenylyl sulfate (R00509, EC 2.7.1.25). Catalysed by adenylylsulfate kinase: 115703094, 115714998; 3'-phosphoadenosine 5'-phosphosulfate synthase: 115701777, 115714637, 115722121.
  Sulfate <=> Adenylyl sulfate. ADP + Sulfate <=> Orthophosphate + Adenylyl sulfate (R00530, EC 2.7.7.5). Catalysed by sulfate adenylyltransferase (ADP) / adenylylsulfatase: 115717007.
  Adenylyl sulfate => Sulfate. Adenylyl sulfate + H2O <=> AMP + Sulfate (R00531, EC 3.6.2.1). Catalysed by sulfate adenylyltransferase (ADP) / adenylylsulfatase: 115717007.
  3'-Phosphoadenylyl sulfate => Adenylyl sulfate. 3'-Phosphoadenylyl sulfate + H2O <=> Adenylyl sulfate + Orthophosphate (R00508, EC 3.1.3.7). Catalysed by 3'(2'), 5'-bisphosphate nucleotidase: 115706862, 115707675; 3'(2'), 5'-bisphosphate nucleotidase / inositol polyphosphate 1-phosphatase: 115714349.
  Sulfite => Sulfate. Sulfite + Oxygen + H2O <=> Sulfate + Hydrogen peroxide (R00533, EC 1.8.3.1). Catalysed by sulfite oxidase: 115699065.
  S-Sulfanylglutathione => Sulfite. S-Sulfanylglutathione + Oxygen + H2O <=> Glutathione + Sulfite (R08678, EC 1.13.11.18). Catalysed by sulfur dioxygenase: 115699572, 115704680.
  Methanethiol => Hydrogen sulfide. Methanethiol + Oxygen + H2O <=> Hydrogen sulfide + Formaldehyde + Hydrogen peroxide (R01851, EC 1.8.3.4). Catalysed by methanethiol oxidase: 115722396, 115722397, 133029044.
  Thiosulfate => Sulfite. Thiosulfate + Cyanide ion <=> Sulfite + Thiocyanate (R01931, EC 2.8.1.1). Catalysed by thiosulfate/3-mercaptopyruvate sulfurtransferase: 115709268.

## Modules complete in this genome
  Cysteine biosynthesis, serine => cysteine (M00021)
  Assimilatory sulfate reduction, plants, sulfate => H2S (M00987)
